A KEGG organism pathway
Organism: Quatrionicoccus australiensis (Prokaryotes > Bacteria > Betaproteobacteria > Quatrionicoccus)
Genes are placed on KEGG's reference pathway by orthology. The organism may not use every step.

Reactions:
D-Glucose 1-phosphate => dTDP-glucose. dTTP + D-Glucose 1-phosphate <=> Diphosphate + dTDP-glucose (R02328, EC 2.7.7.24). Catalysed by glucose-1-phosphate thymidylyltransferase: rfbA (KI612_13410), rfbA (KI612_14230).
dTDP-glucose => dTDP-4-oxo-6-deoxy-D-glucose. dTDP-glucose <=> dTDP-4-oxo-6-deoxy-D-glucose + H2O (R06513, EC 4.2.1.46). Catalysed by dTDP-glucose 4,6-dehydratase: KI612_04130, rfbB (KI612_13420), rfbB (KI612_14235).

Compounds on the reference map, across all species:
D-Glucose 1-phosphate; dTDP-glucose; dTDP-4-amino-4,6-dideoxy-D-glucose; Acarbose; dTDP-4-oxo-6-deoxy-D-glucose; Validamycin A; 2-epi-5-epi-Valiolone; 2-epi-5-epi-Valiolone 7-phosphate; 5-epi-Valiolone 7-phosphate; 5-epi-Valiolone; 2-Keto-5-epi-valiolone; Valienone; Valienone 7-phosphate; Salbostatin; Cetoniacytone A; Validoxylamine A; alpha-D-Sedoheptulopyranose 7-phosphate; Acarbose 7IV-phosphate; 5-epi-Valiolol 7-phosphate; 1-epi-Valienol 7-phosphate; 1,7-Diphospho-1-epi-valienol; NDP-1-epi-valienol 7-phosphate; dTDP-acarviose-7-phosphate; 1-epi-Valienol 1-phosphate; NDP-1-epi-valienol; Salbostatin 6'-phosphate; Validamine 7-phosphate; Validone 7-phosphate; Validoxylamine A 7'-phosphate; 2-Amino-5-epi-valiolone; 2-Aminovalienone; Cetoniacytone B; Validamycin B; Valienol 1-phosphate; GDP-valienol; Valienol 7-phosphate

This pathway is Acarbose and validamycin biosynthesis - Quatrionicoccus australiensis.
KEGG pathway qau00525
Class: Metabolism > Biosynthesis of other secondary metabolites

Related pathways:
Pentose phosphate pathway; Amino sugar and nucleotide sugar metabolism
